Organism: Kutzneria albida DSM 43870, genome GCF_000525635.1 (Actinomycetota); 8 of 12 orthologous groups of one pathway present.

- AtpA, FoF1-type ATP synthase, alpha subunit (COG0056; EC 7.1.2.2): KALB_RS37390 (WP_025360797.1, 548 aa)
- AtpD, FoF1-type ATP synthase, beta subunit (COG0055; EC 7.1.2.2): KALB_RS37380 (WP_025360795.1, 474 aa)
- AtpG, FoF1-type ATP synthase, gamma subunit (COG0224; EC 7.1.2.2): KALB_RS37385 (WP_025360796.1, 308 aa)
- AtpH, FoF1-type ATP synthase, delta subunit (COG0712; EC 7.1.2.2): KALB_RS37395 (WP_030107926.1, 277 aa)
- AtpC, FoF1-type ATP synthase, epsilon subunit (COG0355; EC 7.1.2.2): KALB_RS37375 (WP_025360794.1, 121 aa)
- AtpB, FoF1-type ATP synthase, membrane subunit a (COG0356; EC 7.1.2.2): KALB_RS18965 (WP_025357296.1, 256 aa), KALB_RS37410 (WP_025360801.1, 260 aa)
- AtpF, FoF1-type ATP synthase, membrane subunit b or b' (COG0711; EC 7.1.2.2): KALB_RS37400 (WP_030107927.1, 180 aa)
- AtpE, FoF1-type ATP synthase, membrane subunit c/Archaeal/vacuolar-type H+-ATPase, subunit K (COG0636; EC 7.1.2.2): KALB_RS20475 (WP_025357583.1, 141 aa), KALB_RS37405 (WP_025360800.1, 73 aa)
Not found in this genome: AtpI (COG3312), AtpZ (COG5336), Atp1 (COG5756), AtpR (COG5757)

Pathway or system: FoF1-type ATP synthase.
